One subsystem of AGORA2 Bacteroides dorei CL02T00C15, a genome-scale metabolic model of Bacteroides dorei CL02T00C15, version 2.01: 6 reactions and 1 gene.

1. 7alpha,12alpha-dihydroxy-3-oxochol-4-enoate hydro-lyase
   7alpha,12alpha-Dihydroxy-3-oxochol-4-enoate <-> H2O + 12alpha-Hydroxy-3-oxochola-4,6-dienoate  (cytosol)
   Genes: eno [WP_007839046.1]

2. Glycochenodeoxycholate hydrolysis by bile salt hydrolase (EC 3.5.1.24), periplasmatic
   glycochenodeoxycholate + H2O -> chenodeoxycholate + Glycine + H+  (periplasm)

3. Glycodeoxycholate hydrolysis by bile salt hydrolase (EC 3.5.1.24), periplasmatic
   Glycodeoxycholic Acid + H2O -> deoxycholic acid + Glycine + H+  (periplasm)

4. Taurochenodeoxycholate hydrolysis by bile salt hydrolase (EC 3.5.1.24, EC 3.5.1.74), periplasmatic
   H2O + taurochenodeoxycholate -> chenodeoxycholate + H+ + Taurine  (periplasm)

5. Taurocholate hydrolysis by bile salt hydrolase (EC 3.5.1.24), periplasmatic
   H2O + taurocholate -> Cholate + H+ + Taurine  (periplasm)

6. Taurodeoxycholate hydrolysis by bile salt hydrolase (EC 3.5.1.24), periplasmatic
   H2O + Taurodeoxycholic acid -> deoxycholic acid + Taurine  (periplasm)

Subsystem: Bile acid metabolism